# Aminoacyl-tRNA biosynthesis - Clostridium cf. saccharolyticum K10
KEGG pathway cso00970
Organism: Clostridium cf. saccharolyticum K10 (Prokaryotes > Bacteria > Clostridia > Lacrimispora)
The steps and any description are KEGG's general ones. This genome's genes are matched to them by orthology.
Class: Genetic Information Processing > Translation

## Reactions
* L-Alanine => L-Alanyl-tRNA. ATP + L-Alanine + tRNA(Ala) <=> AMP + Diphosphate + L-Alanyl-tRNA (R03038, EC 6.1.1.7). Catalysed by alanyl-tRNA synthetase: CLS_24040.
* L-Asparagine => L-Asparaginyl-tRNA(Asn). ATP + L-Asparagine + tRNA(Asn) <=> AMP + Diphosphate + L-Asparaginyl-tRNA(Asn) (R03648, EC 6.1.1.22). Catalysed by asparaginyl-tRNA synthetase: CLS_00810.
* L-Cysteine => L-Cysteinyl-tRNA(Cys). ATP + L-Cysteine + tRNA(Cys) <=> AMP + Diphosphate + L-Cysteinyl-tRNA(Cys) (R03650, EC 6.1.1.16). Catalysed by cysteinyl-tRNA synthetase: CLS_16830.
* L-Glutamine => Glutaminyl-tRNA. ATP + L-Glutamine + tRNA(Gln) <=> AMP + Diphosphate + Glutaminyl-tRNA (R03652, EC 6.1.1.18). Catalysed by glutaminyl-tRNA synthetase: CLS_16180.
* Glycine => Glycyl-tRNA(Gly). ATP + Glycine + tRNA(Gly) <=> AMP + Diphosphate + Glycyl-tRNA(Gly) (R03654, EC 6.1.1.14). Catalysed by glycyl-tRNA synthetase: CLS_30310.
* L-Histidine => L-Histidyl-tRNA(His). ATP + L-Histidine + tRNA(His) <=> AMP + Diphosphate + L-Histidyl-tRNA(His) (R03655, EC 6.1.1.21). Catalysed by histidyl-tRNA synthetase: CLS_17080.
* L-Isoleucine => L-Isoleucyl-tRNA(Ile). ATP + L-Isoleucine + tRNA(Ile) <=> AMP + Diphosphate + L-Isoleucyl-tRNA(Ile) (R03656, EC 6.1.1.5). Catalysed by isoleucyl-tRNA synthetase: CLS_21040.
* L-Leucine => L-Leucyl-tRNA. ATP + L-Leucine + tRNA(Leu) <=> AMP + Diphosphate + L-Leucyl-tRNA (R03657, EC 6.1.1.4). Catalysed by leucyl-tRNA synthetase: CLS_38740.
* L-Methionine => L-Methionyl-tRNA. ATP + L-Methionine + tRNA(Met) <=> AMP + Diphosphate + L-Methionyl-tRNA (R03659, EC 6.1.1.10). Catalysed by methionyl-tRNA synthetase: CLS_02110.
* L-Methionyl-tRNA + 10-Formyltetrahydrofolate <=> Tetrahydrofolate + N-Formylmethionyl-tRNA (R03940, EC 2.1.2.9). Catalysed by methionyl-tRNA formyltransferase: CLS_27110.
* L-Phenylalanine => L-Phenylalanyl-tRNA(Phe). ATP + L-Phenylalanine + tRNA(Phe) <=> AMP + Diphosphate + L-Phenylalanyl-tRNA(Phe) (R03660, EC 6.1.1.20). Catalysed by phenylalanyl-tRNA synthetase alpha chain: CLS_28700; phenylalanyl-tRNA synthetase beta chain: CLS_28690.
* L-Proline => L-Prolyl-tRNA(Pro). ATP + L-Proline + tRNA(Pro) <=> AMP + Diphosphate + L-Prolyl-tRNA(Pro) (R03661, EC 6.1.1.15). Catalysed by prolyl-tRNA synthetase: CLS_12010.
* L-Serine => L-Seryl-tRNA(Ser). ATP + L-Serine + tRNA(Ser) <=> AMP + Diphosphate + L-Seryl-tRNA(Ser) (R03662, EC 6.1.1.11). Catalysed by seryl-tRNA synthetase: CLS_27000.
* L-Threonine => L-Threonyl-tRNA(Thr). ATP + L-Threonine + tRNA(Thr) <=> AMP + Diphosphate + L-Threonyl-tRNA(Thr) (R03663, EC 6.1.1.3). Catalysed by threonyl-tRNA synthetase: CLS_28600.
* L-Tryptophan => L-Tryptophanyl-tRNA(Trp). ATP + L-Tryptophan + tRNA(Trp) <=> AMP + Diphosphate + L-Tryptophanyl-tRNA(Trp) (R03664, EC 6.1.1.2). Catalysed by tryptophanyl-tRNA synthetase: CLS_12800.
* L-Valine => L-Valyl-tRNA(Val). ATP + L-Valine + tRNA(Val) <=> AMP + Diphosphate + L-Valyl-tRNA(Val) (R03665, EC 6.1.1.9). Catalysed by valyl-tRNA synthetase: CLS_20370.
* L-Aspartate => L-Aspartyl-tRNA(Asp). tRNA(Asp) + L-Aspartate + ATP <=> L-Aspartyl-tRNA(Asp) + Diphosphate + AMP (R05577, EC 6.1.1.12). Catalysed by aspartyl-tRNA synthetase: CLS_17090.
* L-Glutamate => L-Glutamyl-tRNA(Glu). tRNA(Glu) + L-Glutamate + ATP <=> L-Glutamyl-tRNA(Glu) + Diphosphate + AMP (R05578, EC 6.1.1.17). Catalysed by glutamyl-tRNA synthetase: CLS_37920.
* L-Serine => L-Seryl-tRNA(Sec). ATP + L-Serine + tRNA(Sec) <=> AMP + Diphosphate + L-Seryl-tRNA(Sec) (R08218, EC 6.1.1.11). Catalysed by seryl-tRNA synthetase: CLS_27000.
* L-Seryl-tRNA(Sec) => L-Selenocysteinyl-tRNA(Sec). L-Seryl-tRNA(Sec) + Selenophosphoric acid <=> L-Selenocysteinyl-tRNA(Sec) + Orthophosphate (R08219, EC 2.9.1.1). Catalysed by L-seryl-tRNA(Ser) seleniumtransferase: CLS_08960.

## Other genes on the map
* CLS_T_39640: CLS_T_39640 [K14218]
* CLS_T_39650: CLS_T_39650 [K14218]
* CLS_T_39490: CLS_T_39490 [K14219]
* CLS_T_39720: CLS_T_39720 [K14219]
* CLS_T_39810: CLS_T_39810 [K14219]
* CLS_T_39820: CLS_T_39820 [K14219]
* CLS_T_39560: CLS_T_39560 [K14220]
* CLS_T_39400: CLS_T_39400 [K14221]
* CLS_T_39580: CLS_T_39580 [K14222]
* CLS_T_39510: CLS_T_39510 [K14223]
* CLS_T_39620: CLS_T_39620 [K14223]
* CLS_T_39800: CLS_T_39800 [K14223]
* CLS_T_39570: CLS_T_39570 [K14224]
* CLS_T_39670: CLS_T_39670 [K14224]
* CLS_T_39380: CLS_T_39380 [K14225]
* CLS_T_39390: CLS_T_39390 [K14225]
* CLS_T_39480: CLS_T_39480 [K14225]
* CLS_T_39530: CLS_T_39530 [K14225]
* CLS_T_39710: CLS_T_39710 [K14225]
* CLS_T_39500: CLS_T_39500 [K14226]
* CLS_T_39730: CLS_T_39730 [K14228]
* CLS_T_39760: CLS_T_39760 [K14228]
* CLS_T_39350: CLS_T_39350 [K14229]
* CLS_T_39360: CLS_T_39360 [K14229]
* CLS_T_39460: CLS_T_39460 [K14229]
* CLS_T_39520: CLS_T_39520 [K14229]
* CLS_T_39440: CLS_T_39440 [K14230]
* CLS_T_39780: CLS_T_39780 [K14230]
* CLS_T_39790: CLS_T_39790 [K14230]
* CLS_T_39370: CLS_T_39370 [K14231]
* CLS_T_39450: CLS_T_39450 [K14231]
* CLS_T_39470: CLS_T_39470 [K14232]
* CLS_T_39660: CLS_T_39660 [K14232]
* CLS_T_39700: CLS_T_39700 [K14232]
* CLS_T_39740: CLS_T_39740 [K14232]
* CLS_T_39540: CLS_T_39540 [K14233]
* CLS_T_39590: CLS_T_39590 [K14233]
* CLS_T_39600: CLS_T_39600 [K14233]
* CLS_T_39610: CLS_T_39610 [K14233]
* CLS_T_39420: CLS_T_39420 [K14234]
* CLS_T_39680: CLS_T_39680 [K14234]
* CLS_T_39690: CLS_T_39690 [K14234]
* CLS_T_39630: CLS_T_39630 [K14235]
* CLS_T_39340: CLS_T_39340 [K14236]
* CLS_T_39430: CLS_T_39430 [K14236]
* CLS_T_39410: CLS_T_39410 [K14237]
* CLS_T_39750: CLS_T_39750 [K14237]
* CLS_T_39770: CLS_T_39770 [K14237]
* CLS_T_39550: CLS_T_39550 [K14238]
